Sphingolipid metabolism in Hermanssonia centrifuga

Class: Lipid metabolism. Proteins placed by automatic annotation (unreviewed entries).

Member: sphingolipid 4-desaturase (EC 1.14.19.17). Genes: PHLCEN_2v9894 (A0A2R6NPG8)
  an N-acylsphinganine + 2 Fe(II)-[cytochrome b5] + O2 + 2 H(+) = an N-acylsphing-4-enine + 2 Fe(III)-[cytochrome b5] + 2 H2O [RHEA:46544]
Other members. Genes: PHLCEN_2v8265 (A0A2R6NU36), PHLCEN_2v548 (A0A2R6S5Q3), EW026_g1854 (A0A4S4KR09), EW026_g1659 (A0A4S4KR85), EW026_g296 (A0A4S4KVH5)
